One subsystem of Gut microbiome atlas model msp_0799, a genome-scale metabolic model of unclassified Bacteroides (metagenomic species pangenome msp_0799): 5 reactions.
The model file names no subsystems; reactions are grouped by the subsystem or pathway that their identifiers have in BiGG, VMH, KEGG or MetaCyc, so a group may be only a fragment of its pathway.

reaction | equation | compartment | EC | gene rule | PMID
Biotin:CoA ligase (AMP-forming) | PPi + Biotinyl-5-AMP -> ATP + H+ + BIOT | cytosol | 6.2.1.11, 6.3.4.9, 6.3.4.10, 6.3.4.11, 6.3.4.15 | - | -
7,8-Diaminononanoate:carbon-dioxide cyclo-ligase | ATP + CO2 + 7-8-Diaminononanoate -> ADP + Phosphate + 3 H+ + Dethiobiotin | cytosol | 6.3.3.3 | - | -
6-Carboxyhexanoyl-CoA:L-alanine C-carboxyhexanoyltransferase | L-Alanine + H+ + Pimeloyl-CoA -> CoA + CO2 + 8-Amino-7-oxononanoate | cytosol | 2.3.1.47 | - | -
S-Adenosyl-L-methionine:8-amino-7-oxononanoate aminotransferase | 7-8-Diaminononanoate + S-Adenosyl-4-methylthio-2-oxobutanoate -> S-Adenosyl-L-methionine + 8-Amino-7-oxononanoate | cytosol | 2.6.1.62 | - | -
Biotinyl-5'-AMP:apo-[carboxylase] ligase (AMP-forming) | Biotinyl-5-AMP + Apo-[carboxylase] -> AMP + Holo-[carboxylase] | cytosol | 6.3.4.9, 6.3.4.10, 6.3.4.11, 6.3.4.15 | - | -

Subsystem: Biotin metabolism